A KEGG organism pathway
Organism: Streptococcus uberis (Prokaryotes > Bacteria > Bacilli > Streptococcus)
Genes are placed on KEGG's reference pathway by orthology. The organism may not use every step.

Reactions:
- 5-Amino-6-(5'-phospho-D-ribitylamino)uracil => 5-Amino-6-(1-D-ribitylamino)uracil. 5-Amino-6-(5'-phospho-D-ribitylamino)uracil + H2O <=> 5-Amino-6-(1-D-ribitylamino)uracil + Orthophosphate (R07280, EC 3.1.3.104). Catalysed by 5-amino-6-(5-phospho-D-ribitylamino)uracil phosphatase: SUB1481.
- Riboflavin => FMN. ATP + Riboflavin <=> ADP + FMN (R00549, EC 2.7.1.26). Catalysed by riboflavin kinase / FMN adenylyltransferase: ribC (SUB0969).
- FMN => FAD. ATP + FMN <=> Diphosphate + FAD (R00161, EC 2.7.7.2). Catalysed by riboflavin kinase / FMN adenylyltransferase: ribC.
- Dimethylallyl diphosphate => Dimethylallyl phosphate. Dimethylallyl diphosphate + H2O <=> Dimethylallyl phosphate + Orthophosphate (R12896, EC 3.6.1.-). Catalysed by ADP-ribose diphosphatase: SUB0469.

This pathway is Riboflavin metabolism - Streptococcus uberis.
KEGG pathway sub00740
Class: Metabolism > Metabolism of cofactors and vitamins
